MapMan bin: Coenzyme metabolism > FMN/FAD biosynthesis > monofunctional GTP cyclohydrolase II (RibA)
Species: Oropetium thomaeum
Database: MapMan bin assignment (PLAZA 5.0)
Identifier: 7.10.2
Parent bin: Coenzyme metabolism > FMN/FAD biosynthesis

Genes assigned to this bin (1):
- Ot_Chr5_g04880
